MapMan bin: Coenzyme metabolism > tetrahydrofolate metabolism > folyl-polyglutamate synthetase
Species: Anthoceros agrestis
Database: MapMan bin assignment (PLAZA 5.0)
Identifier: 7.5.6
Parent bin: Coenzyme metabolism > tetrahydrofolate metabolism

Genes assigned to this bin (1):
- AagrBONN_evm.TU.Sc2ySwM_228.1235
